A KEGG organism pathway
Organism: Borreliella americana (Prokaryotes > Bacteria > Spirochaetota > Borreliella)
Projected from a reference pathway through KEGG orthologs, so not all of it need apply to this organism.

[Interactions and regulation (reference wiring, genes placed by orthology)]
* The complex of QIA01_02815 [cheA]/QIA01_03365 [cheA] + QIA01_02875 [mcp] group (QIA01_02875 [mcp], QIA01_02965 [mcp], QIA01_02970 [mcp], QIA01_03420 [mcp], QIA01_03425 [mcp]) + QIA01_01540 [cheW]/QIA01_02805 [cheW]/QIA01_03370 [cheW] activates QIA01_02735 [cheY]/QIA01_02830 [cheY]/QIA01_03380 [cheY] and cheB/QIA01_02820 [cheB] by phosphorylation.
* cheB/QIA01_02820 [cheB] inhibits QIA01_02875 [mcp] group by demethylation.
* QIA01_00200 [cheR]/QIA01_02025 [cheR] activates QIA01_02875 [mcp] group by methylation.

[Genes]
* QIA01_01065: extracellular solute-binding protein [K02040]
* flaB (QIA01_00720): flagellin FlaB [K02406]
* QIA01_01390: motility protein A [K02556]
* dnaA (QIA01_02155): chromosomal replication initiator protein DnaA [K02313]
* QIA01_02895: M15 family metallopeptidase [K07260; EC 3.4.17.14]
* csrA (QIA01_00895): carbon storage regulator CsrA [K03563]
* QIA01_00535: acetyl-CoA C-acyltransferase [K00626; EC 2.3.1.9]
* rpoN (QIA01_02220): RNA polymerase factor sigma-54 [K03092]
* QIA01_00200: protein-glutamate O-methyltransferase [K00575; EC 2.1.1.80]
* QIA01_02025: protein-glutamate O-methyltransferase [K00575; EC 2.1.1.80]
* QIA01_02875: methyl-accepting chemotaxis protein [K03406]
* QIA01_02965: methyl-accepting chemotaxis protein [K03406]
* QIA01_02970: methyl-accepting chemotaxis protein [K03406]
* QIA01_03420: methyl-accepting chemotaxis protein [K03406]
* QIA01_03425: methyl-accepting chemotaxis protein [K03406]
* QIA01_01540: chemotaxis protein CheW [K03408]
* QIA01_02805: chemotaxis protein CheW [K03408]
* QIA01_03370: CheR family methyltransferase [K03408]
* QIA01_02815: chemotaxis protein CheA [K03407; EC 2.7.13.3]
* QIA01_03365: chemotaxis protein CheW [K03407; EC 2.7.13.3]
* QIA01_02735: response regulator [K03413]
* QIA01_02830: response regulator [K03413]
* QIA01_03380: response regulator [K03413]
* cheB (QIA01_02030): chemotaxis-specific protein-glutamate methyltransferase CheB [K03412; EC 3.1.1.61, 3.5.1.44]
* QIA01_02820: CheB methylesterase domain-containing protein [K03412; EC 3.1.1.61, 3.5.1.44]
* QIA01_00695: TolC family protein [K12340]

The pathway described above: Two-component system - Borreliella americana
KEGG pathway bame02020
Class: Environmental Information Processing > Signal transduction
